CTP biosynthesis via de novo pathway in Martelella alba

Class: Pyrimidine metabolism. Proteins placed by automatic annotation (unreviewed entries).

Sub-pathway: UDP from UMP (UMPK route)
Step 1 of 1: UMP kinase (EC 2.7.4.22). Genes: pyrH (FJU08_00190, A0A506UI73)
  UMP + ATP = UDP + ADP [RHEA:24400]

Sub-pathway: CTP from UDP
Step 2 of 2: CTP synthase (glutamine hydrolyzing) (EC 6.3.4.2). Genes: pyrG (FJU08_13520, A0A506U602)
  UTP + L-glutamine + ATP + H2O = CTP + L-glutamate + ADP + phosphate + 2 H(+) [RHEA:26426]
  L-glutamine + H2O = L-glutamate + NH4(+) [RHEA:15889]
  UTP + NH4(+) + ATP = CTP + ADP + phosphate + 2 H(+) [RHEA:16597]
